Organism: Hoylesella shahii DSM 15611 = JCM 12083. Proteins placed by automatic annotation (unreviewed entries).

Sub-pathway: L-isoleucine from 2-oxobutanoate
Step 4 of 4: branched-chain-amino-acid transaminase (EC 2.6.1.42). Genes: EJ73_01645 (A0A318HTJ5)
  L-valine + 2-oxoglutarate = 3-methyl-2-oxobutanoate + L-glutamate [RHEA:24813]
  L-isoleucine + 2-oxoglutarate = (S)-3-methyl-2-oxopentanoate + L-glutamate [RHEA:24801]
  L-leucine + 2-oxoglutarate = 4-methyl-2-oxopentanoate + L-glutamate [RHEA:18321]

Pathway: L-isoleucine biosynthesis (amino-acid biosynthesis) in Hoylesella shahii DSM 15611 = JCM 12083.
